Metabolic network rhea_NEUCR of Neurospora crassa (strain ATCC 24698 / 74-OR23-1A / CBS 708.71 / DSM 1257 / FGSC 987): one group of reactions.

- glycine [generic compartment 1] <=> glycine [generic compartment 2]. Genes: NCU02973
- fluoride [generic compartment 1] <=> fluoride [generic compartment 2]. Genes: NCU06262
- quinol--cytochrome-c reductase: 2 Fe(II)-[cytochrome c] [generic compartment 1] + a quinone [generic compartment 2] <=> 2 Fe(III)-[cytochrome c] [generic compartment 1] + a quinol [generic compartment 2]. Genes: cyt-26 or NCU16013 or fes-1
- a 1,2-diacyl-sn-glycero-3-phosphocholine [generic compartment 1] <=> a 1,2-diacyl-sn-glycero-3-phosphocholine [generic compartment 2]. Genes: NCU08926 or NCU02422
- a 1,2-diacyl-sn-glycero-3-phospho-L-serine [generic compartment 1] <=> a 1,2-diacyl-sn-glycero-3-phospho-L-serine [generic compartment 2]. Genes: NCU08926 or NCU02422
- a 1,2-diacyl-sn-glycero-3-phospho-(1D-myo-inositol) [generic compartment 1] <=> a 1,2-diacyl-sn-glycero-3-phospho-(1D-myo-inositol) [generic compartment 2]. Genes: NCU02200
- a 1,2-diacyl-sn-glycero-3-phosphoethanolamine [generic compartment 1] <=> a 1,2-diacyl-sn-glycero-3-phosphoethanolamine [generic compartment 2]. Genes: NCU08926 or NCU02422
- a 1,2-diacyl-sn-glycero-3-phospho-(1D-myo-inositol-3-phosphate) [generic compartment 1] <=> a 1,2-diacyl-sn-glycero-3-phospho-(1D-myo-inositol-3-phosphate) [generic compartment 2]. Genes: NCU02422
- nucleoside-diphosphate kinase: ADP [generic compartment 1] + ATP [generic compartment 2] <=> ADP [generic compartment 2] + ATP [generic compartment 1]. Genes: aac
- Ca(2+) [generic compartment 1] <=> Ca(2+) [generic compartment 2]. Genes: NCU08166

Group: transport reactions
